Organism: Kineobactrum salinum M2, genome GCF_010669285.1 (Gammaproteobacteria); 7 of 11 orthologous groups of one pathway present.

- Gdh, Glucose 1-dehydrogenase (COG1063; EC 1.1.1.47): G3T16_RS04685 (WP_163494039.1, 342 aa)
  (1) D-glucose + NADP(+) = D-glucono-1,5-lactone + NADPH + H(+). (2) D-glucose + NAD(+) = D-glucono-1,5-lactone + NADH + H(+)
- Gld, Glucose 1-dehydrogenase (COG2303; EC 1.1.5.9): G3T16_RS00910 (WP_232059208.1, 461 aa), G3T16_RS03515 (WP_163493854.1, 530 aa), G3T16_RS05350 (WP_163494152.1, 529 aa), G3T16_RS11455 (WP_269473299.1, 519 aa), G3T16_RS14635 (WP_163495884.1, 493 aa), G3T16_RS16980 (WP_163496267.1, 534 aa)
  a quinone + D-glucose = D-glucono-1,5-lactone + a quinol
- GntF, Gluconate kinase (COG1070; EC 2.7.1.12): G3T16_RS06370 (WP_269473291.1, 389 aa), G3T16_RS22420 (WP_269473290.1, 87 aa)
  D-gluconate + ATP = 6-phospho-D-gluconate + ADP + H(+)
- Gad, Gluconate dehydratase (COG4948; EC 4.2.1.39): G3T16_RS06400 (WP_232059290.1, 329 aa), G3T16_RS12945 (WP_163495618.1, 325 aa)
  D-gluconate = 2-dehydro-3-deoxy-D-gluconate + H2O
- CutA, Glyceraldehyde dehydrogenase large chain (COG1529; EC 1.2.99.8): G3T16_RS18150 (WP_163496457.1, 725 aa), G3T16_RS19105 (WP_163496628.1, 739 aa)
  D-glyceraldehyde + A + H2O = (R)-glycerate + AH2 + H(+)
- CutB, Glyceraldehyde dehydrogenase medium chain (COG1319; EC 1.2.99.8): G3T16_RS19100 (WP_163496627.1, 322 aa)
  D-glyceraldehyde + A + H2O = (R)-glycerate + AH2 + H(+)
- CutC, Glyceraldehyde dehydrogenase small chain (COG2080; EC 1.2.99.8): G3T16_RS18145 (WP_163496456.1, 152 aa), G3T16_RS19110 (WP_163496629.1, 171 aa)
  D-glyceraldehyde + A + H2O = (R)-glycerate + AH2 + H(+)
Not found in this genome: Gnl (COG3386), GntK (COG3265), GckA (COG2379), GarK (COG1929)

Pathway or system: Non-phosphorylated Entner-Doudoroff pathway.
